Organism: Arabis alpina
Source: PlantRegMap
Method: promoter motif matches that lie in conserved elements or pass the FunTFBS conservation filter

Targets with a functional binding site (FunTFBS) (70):
AALP_AA1G036400, AALP_AA1G069100, AALP_AA1G160100, AALP_AA1G180000, AALP_AA1G206900, AALP_AA1G261000, AALP_AA1G339000, AALP_AA2G000300, AALP_AA2G059000, AALP_AA2G094700, AALP_AA2G155700, AALP_AA2G186700, AALP_AA3G036000, AALP_AA3G060700, AALP_AA3G111600, AALP_AA3G133500, AALP_AA3G141300, AALP_AA3G171000, AALP_AA3G212900, AALP_AA3G228700, AALP_AA3G255700, AALP_AA3G256600, AALP_AA3G326100, AALP_AA4G024700, AALP_AA4G051600,
AALP_AA4G056600, AALP_AA4G066400, AALP_AA4G066500, AALP_AA4G125800, AALP_AA4G126500, AALP_AA4G128700, AALP_AA4G201100, AALP_AA4G266100, AALP_AA4G270300, AALP_AA5G049800, AALP_AA5G054200, AALP_AA5G123300, AALP_AA5G142400, AALP_AA6G036100, AALP_AA6G047900, AALP_AA6G080700, AALP_AA6G081200, AALP_AA6G139400, AALP_AA6G332200, AALP_AA6G334300, AALP_AA7G045400, AALP_AA7G084800, AALP_AA7G092200, AALP_AA7G117200, AALP_AA7G131400,
AALP_AA7G180800, AALP_AA7G270200, AALP_AA7G276100, AALP_AA8G002800, AALP_AA8G020100, AALP_AA8G035700, AALP_AA8G040900, AALP_AA8G041000, AALP_AA8G081100, AALP_AA8G165000, AALP_AA8G221500, AALP_AA8G288200, AALP_AA8G288300, AALP_AA8G337600, AALP_AA8G370200, AALP_AA8G382400, AALP_AAs50902U000400, AALP_AAs58048U000400, AALP_AAs61615U000100, AALP_AAs68017U000100

Targets with a motif in a conserved element (272):
AALP_AA8G123900 AALP_AA6G127900 AALP_AA5G209200 AALP_AA7G004100 AALP_AA2G126600 AALP_AA1G260800 AALP_AA3G370700 AALP_AA2G155600 AALP_AA3G306500 AALP_AA7G237200 AALP_AA5G019800 AALP_AA4G181900 AALP_AA5G233600 AALP_AA3G099900 AALP_AA7G152500 AALP_AA1G204300 AALP_AA8G485900 SPL1 AALP_AA3G315900 AALP_AA1G018400 AALP_AA3G215900 AALP_AA6G012800 AALP_AA6G285300 AALP_AA7G238900 AALP_AA8G199000
AALP_AA8G070000 AALP_AA6G025500 AALP_AA6G211700 AALP_AA2G170100 AALP_AA8G406600 AALP_AA8G079500 AALP_AA3G030200 AALP_AA1G124700 AALP_AA8G261000 AALP_AA2G220600 AALP_AA8G021600 AALP_AAs45999U000100 AALP_AA1G047600 AALP_AA8G367100 AALP_AA6G049000 AALP_AA5G248100 AALP_AA8G084400 AALP_AA1G021100 AALP_AA5G287400 AALP_AA3G158700 AALP_AA3G132000 AALP_AA3G025500 AALP_AA3G047500 AALP_AA2G141000 AALP_AA6G273300
AALP_AA5G035400 AALP_AA5G280000 AALP_AA5G259800 AALP_AA5G080900 AALP_AA6G025600 AALP_AA5G113700 AALP_AA8G383800 AALP_AA3G287100 AALP_AA8G094400 AALP_AA5G216500 AALP_AA2G178500 AALP_AA7G077400 AALP_AA1G048700 AALP_AA8G091600 AALP_AA7G182900 AALP_AA8G315500 AALP_AA6G146700 AALP_AA4G058900 AALP_AA6G269100 AALP_AA8G485500 AALP_AA7G224700 AALP_AA8G013900 AALP_AA2G190200 AALP_AA1G082700 AALP_AA6G350600
AALP_AA8G471600 AALP_AA8G089200 AALP_AA4G214100 AALP_AA8G376400 AALP_AA1G117700 AALP_AA8G007200 AALP_AA2G250400 AALP_AA6G046800 AALP_AA8G177900 AALP_AA5G141300 AALP_AA3G027100 AALP_AA5G005100 AALP_AA8G156700 AALP_AA3G213900 AALP_AA6G039600 AALP_AA8G199900 AALP_AA5G260500 AALP_AA8G178300 AALP_AA6G182000 AALP_AA1G316100 AALP_AA4G062800 AALP_AA6G294300 AALP_AA2G004200 AALP_AA5G120200 AALP_AA7G100700
AALP_AA4G190400 AALP_AA5G165300 AALP_AA5G024500 AALP_AA8G085900 AALP_AA3G034000 AALP_AA2G218200 AALP_AA2G126700 AALP_AA1G236800 AALP_AA3G089900 AALP_AA6G073500 AALP_AA1G343500 AALP_AA1G166500 AALP_AA8G029400 AALP_AA3G213800 AALP_AA1G214400 AALP_AA8G418300 AALP_AA6G002400 AALP_AA6G349800 AALP_AA1G018100 AALP_AA8G189100 AALP_AA1G303400 AALP_AA1G256400 AALP_AA8G267500 AALP_AA2G189600 AALP_AAs59055U000200
AALP_AA4G256200 AALP_AA3G110400 AALP_AA1G121300 AALP_AA3G342000 AALP_AA1G154900 AALP_AA2G005800 AALP_AA4G207900 AALP_AA8G456300 AALP_AA4G214600 AALP_AA3G024900 AALP_AA4G197000 AALP_AA2G147600 AALP_AA8G193800 AALP_AA5G259300 AALP_AA6G195700 AALP_AA1G086200 AALP_AA7G133800 AALP_AA1G267900 AALP_AA4G135300 AALP_AA8G249300 AALP_AA1G147700 AALP_AA1G002600 AALP_AA5G151100 AALP_AAs69390U000400 AALP_AA7G207600
AALP_AA8G452200 AALP_AA4G135200 AALP_AA8G299000 AALP_AA3G276000 AALP_AA4G127300 AALP_AA7G004000 AALP_AA4G214900 AALP_AA8G118500 AALP_AA1G112100 AALP_AA6G327000 AALP_AA3G018300 AALP_AA5G272700 AALP_AAs50902U000100 AALP_AA4G235900 AALP_AA8G314700 AALP_AAs51321U000600 AALP_AA1G263300 AALP_AA4G118200 AALP_AA7G229000 AALP_AA4G018400 AALP_AA2G134900 AALP_AA8G032000 AALP_AAs48252U000900 AALP_AA4G110900 AALP_AA6G057200
AALP_AA7G065800 AALP_AA7G077000 AALP_AA8G512700 AALP_AA7G257000 AALP_AA5G130500 AALP_AA8G178200 AALP_AA6G080400 AALP_AA6G301900 AALP_AA5G203000 AALP_AA1G034900 AALP_AA8G086700 AALP_AA8G071900 AALP_AAs68607U000100 AALP_AA3G068100 AALP_AA3G365200 AALP_AA3G259700 AALP_AA4G004900 AALP_AA3G034100 AALP_AA1G064700 AALP_AA2G212000 AALP_AA3G176500 AALP_AA1G117600 AALP_AA8G183100 AALP_AA2G102800 AALP_AA2G021300
AALP_AA8G165600 AALP_AA7G119600 AALP_AA1G320300 AALP_AA4G218300 AALP_AA6G308200 AALP_AA8G161300 AALP_AA3G018400 AALP_AA5G145400 AALP_AA6G285400 AALP_AA8G180500 AALP_AA8G365700 AALP_AA6G006900 AALP_AA2G017600 AALP_AA3G010300 AALP_AA8G304100 AALP_AA8G411900 AALP_AA1G051000 AALP_AA4G259900 AALP_AA8G018800 AALP_AA8G088900 AALP_AA5G016200 AALP_AA8G149500 AALP_AA4G042000 AALP_AA5G267800 AALP_AA1G230300
AALP_AA7G065700 AALP_AA8G404400 AALP_AA1G301600 AALP_AA1G136900 AALP_AA6G007300 AALP_AA7G142300 AALP_AA2G178600 AALP_AA5G287900 AALP_AAs42697U000600 AALP_AA7G268900 AALP_AA1G075200 AALP_AA3G010400 AALP_AA7G056700 AALP_AA3G233100 AALP_AA8G042000 AALP_AA7G026100 AALP_AA4G170000 AALP_AA4G117200 AALP_AA5G126200 AALP_AA5G016100 AALP_AAs58848U000100 AALP_AA3G333800 AALP_AA2G126800 AALP_AA3G003100 AALP_AA5G167500
AALP_AA8G352900 AALP_AA6G104400 AALP_AA8G305700 AALP_AA1G086500 AALP_AAs50448U000500 AALP_AA7G033000 AALP_AA8G184100 AALP_AA8G120200 AALP_AA7G023500 AALP_AAs66093U000100 AALP_AA7G237300 AALP_AA7G153400 AALP_AA3G172800 AALP_AA8G452900 AALP_AA4G215400 AALP_AA5G126100 AALP_AA4G180000 AALP_AA1G294000 AALP_AAs45999U000200 AALP_AA8G118600 AALP_AA3G219100 AALP_AA8G242700

Regulon: AALP_AA7G001800 targets
